A KEGG organism pathway
Organism: Phalacrocorax aristotelis (European shag) (Eukaryotes > Animals > Birds > other Neoaves)
Projected from a reference pathway through KEGG orthologs, so not all of it need apply to this organism.
Only part of this genome's gene assignments is listed here.

## Reactions
- cis-Aconitate => Itaconate. cis-Aconitate <=> Itaconate + CO2 (R02243, EC 4.1.1.6). Catalysed by aconitate decarboxylase: ACOD1 (142055360), 142063123.
- (3S)-Citramalyl-CoA <=> Pyruvate. (3S)-Citramalyl-CoA <=> Acetyl-CoA + Pyruvate (R00237, EC 4.1.3.25). Catalysed by (S)-citramalyl-CoA lyase: CLYBL (142055980).

The pathway described above: C5-Branched dibasic acid metabolism - Phalacrocorax aristotelis (European shag)
KEGG pathway parx00660
Class: Metabolism > Carbohydrate metabolism
